Protein lipoylation via endogenous pathway in Sphingomonas lutea

Class: Protein modification. Proteins placed by automatic annotation (unreviewed entries).

Sub-pathway: protein N(6)-(lipoyl)lysine from octanoyl-[acyl-carrier-protein]
Step 1 of 2: lipoyl(octanoyl) transferase (EC 2.3.1.181). Genes: lipB (H9L13_09720, A0A7G9SGE7)
  octanoyl-[ACP] + L-lysyl-[protein] = N(6)-octanoyl-L-lysyl-[protein] + holo-[ACP] + H(+) [RHEA:17665]
Step 2 of 2: lipoyl synthase (EC 2.8.1.8). Genes: lipA (H9L13_07945, A0A7G9SL60)
  [[Fe-S] cluster scaffold protein carrying a second [4Fe-4S](2+) cluster] + N(6)-octanoyl-L-lysyl-[protein] + 2 oxidized [2Fe-2S]-[ferredoxin] + 2 S-adenosyl-L-methionine + 4 H(+) = [[Fe-S] cluster scaffold protein] + N(6)-[(R)-dihydrolipoyl]-L-lysyl-[protein] + 4 Fe(3+) + 2 hydrogen sulfide + 2 5'-deoxyadenosine + 2 L-methionine + 2 reduced [2Fe-2S]-[ferredoxin] [RHEA:16585]
